Organism: Zymomonas mobilis sub mobilis NCIMB 11163, genome GCF_000024245.1 (Alphaproteobacteria); 4 of 4 orthologous groups of one pathway present.

- SerA, Phosphoglycerate dehydrogenase (COG0111; EC 1.1.1.95): ZA10_RS06460 (WP_012817616.1, 313 aa), ZA10_RS07895 (WP_015740268.1, 527 aa)
  (2R)-3-phosphoglycerate + NAD(+) = 3-phosphooxypyruvate + NADH + H(+)
- SerC, Phosphoserine aminotransferase (COG1932; EC 2.6.1.52): ZA10_RS07900 (WP_015740269.1, 386 aa)
  (1) O-phospho-L-serine + 2-oxoglutarate = 3-phosphooxypyruvate + L-glutamate. (2) 4-(phosphooxy)-L-threonine + 2-oxoglutarate = (R)-3-hydroxy-2-oxo-4-phosphooxybutanoate + L-glutamate
- SerB, Phosphoserine phosphatase (COG0560; EC 3.1.3.3): ZA10_RS00975 (WP_044098946.1, 293 aa), ZA10_RS03140 (WP_011240552.1, 226 aa)
  (1) O-phospho-L-serine + H2O = L-serine + phosphate. (2) O-phospho-D-serine + H2O = D-serine + phosphate
- GlyA, Glycine/serine hydroxymethyltransferase (COG0112; EC 2.1.2.1): ZA10_RS00670 (WP_011241023.1, 429 aa)
  (6R)-5,10-methylene-5,6,7,8-tetrahydrofolate + glycine + H2O = (6S)-5,6,7,8-tetrahydrofolate + L-serine

Pathway or system: Serine biosynthesis.
